Thymidylate biosynthesis in Bordetella petrii DSM 12804

Genome GCF_000067205.1 (Betaproteobacteria); 5 of 7 orthologous groups present.

- NrdD, Anaerobic ribonucleoside-triphosphate reductase (COG1328; EC 1.1.98.6): BPET_RS15635 (WP_041862972.1, 663 aa)
  a ribonucleoside 5'-triphosphate + formate + H(+) = a 2'-deoxyribonucleoside 5'-triphosphate + CO2 + H2O
- Dcd, dCTP deaminase (COG0717; EC 3.5.4.13): BPET_RS20775 (WP_012250980.1, 187 aa)
  dCTP + H2O + H(+) = dUTP + NH4(+)
- Dut2, Dimeric dUTPase (COG4508; EC 3.6.1.23): BPET_RS14295 (WP_012249729.1, 224 aa)
  dUTP + H2O = dUMP + diphosphate + H(+)
- ThyA, Thymidylate synthase (COG0207; EC 2.1.1.45): BPET_RS20480 (WP_012250923.1, 323 aa)
  dUMP + (6R)-5,10-methylene-5,6,7,8-tetrahydrofolate = 7,8-dihydrofolate + dTMP
- Tmk, Thymidylate kinase (COG0125; EC 2.7.4.9): BPET_RS12655 (WP_012249413.1, 207 aa)
  dTMP + ATP = dTDP + ADP
Not found in this genome: Dut (COG0756), ThyX (COG1351)
